RNA processing > pre-mRNA splicing > spliceosome-associated non-snRNP factor activities > splicing factor (SLU7)
Asparagus officinalis, MapMan bin assignment (PLAZA 5.0)

Identifier: 16.2.6.9
Parent bin: RNA processing > pre-mRNA splicing > spliceosome-associated non-snRNP factor activities

Genes assigned to this bin (2):
- evm.TU.AsparagusV1_04.77.V1.1
- evm.TU.AsparagusV1_10.1944.V1.1
